MapMan bin: DNA damage response > base excision repair (BER) > oxoguanine DNA glycosylase (OGG1)
Species: Gossypium hirsutum
Database: MapMan bin assignment (PLAZA 5.0)
Identifier: 14.5.2
Parent bin: DNA damage response > base excision repair (BER)

Genes assigned to this bin (2):
- Gohir.A05G237100
- Gohir.D05G239200
